Organism: Deinococcus cavernae. Proteins placed by automatic annotation (unreviewed entries).

Sub-pathway: cob(II)yrinate a,c-diamide from sirohydrochlorin (anaerobic route)
Step 10 of 10: cobyrinate a,c-diamide synthase (glutamine-hydrolyzing) (EC 6.3.5.11). Genes: cbiA (D3875_12150, A0A418V7W3)
  cob(II)yrinate + 2 L-glutamine + 2 ATP + 2 H2O = cob(II)yrinate a,c diamide + 2 L-glutamate + 2 ADP + 2 phosphate + 2 H(+) [RHEA:26289]

Sub-pathway: adenosylcobalamin from cob(II)yrinate a,c-diamide
Step 2 of 7: corrinoid adenosyltransferase (EC 2.5.1.17). Genes: D3875_18765 (A0A418VBA5)
  2 cob(II)yrinate a,c diamide + reduced [electron-transfer flavoprotein] + 2 ATP = 2 adenosylcob(III)yrinate a,c-diamide + 2 triphosphate + oxidized [electron-transfer flavoprotein] + 3 H(+) [RHEA:11528]
  2 cob(II)alamin + reduced [electron-transfer flavoprotein] + 2 ATP = 2 adenosylcob(III)alamin + 2 triphosphate + oxidized [electron-transfer flavoprotein] + 3 H(+) [RHEA:28671]
Step 5 of 7: adenosylcobinamide-phosphate guanylyltransferase (EC 2.7.7.62); adenosylcobinamide kinase (EC 2.7.1.156). Genes: D3875_12115 (A0A418V7Y5)
  adenosylcob(III)inamide phosphate + GTP + H(+) = adenosylcob(III)inamide-GDP + diphosphate [RHEA:22712]
  adenosylcob(III)inamide + ATP = adenosylcob(III)inamide phosphate + ADP + H(+) [RHEA:15769]
  adenosylcob(III)inamide + GTP = adenosylcob(III)inamide phosphate + GDP + H(+) [RHEA:15765]
Step 7 of 7: adenosylcobinamide-GDP ribazoletransferase (EC 2.7.8.26). Genes: cobS (D3875_12875, A0A418VC71)
  alpha-ribazole + adenosylcob(III)inamide-GDP = adenosylcob(III)alamin + GMP + H(+) [RHEA:16049]
  alpha-ribazole 5'-phosphate + adenosylcob(III)inamide-GDP = adenosylcob(III)alamin 5'-phosphate + GMP + H(+) [RHEA:23560]

Not placed at a step:
Other members. Genes: cobQ (D3875_12125, A0A418V7Y4), cobD (D3875_12140, A0A418V7Y7)

Pathway: adenosylcobalamin biosynthesis (cofactor biosynthesis) in Deinococcus cavernae.
